MapMan bin: Protein modification > phosphorylation > TKL protein kinase superfamily > receptor-like protein kinase (RLCK-XV)
Species: Selaginella moellendorffii
Database: MapMan bin assignment (PLAZA 5.0)
Identifier: 18.4.1.44
Parent bin: Protein modification > phosphorylation > TKL protein kinase superfamily

Genes assigned to this bin (4):
- SMO116G0378
- SMO145G0042
- SMO144G0079
- SMO197G0074
